A KEGG organism pathway
Organism: Daphnia magna (water flea) (Eukaryotes > Animals > other Arthropods > Crustaceans)
Derived from the reference map by orthology, which does not show that the pathway is active here.

Genes:
  mtSSB (116932713): single-stranded DNA-binding protein, mitochondrial [K03111]
  116916567: uncharacterized protein LOC116916567 [K03469; EC 3.1.26.4]
  116932054: uncharacterized protein LOC116932054 [K03469; EC 3.1.26.4]
  116932058: uncharacterized protein LOC116932058 [K03469; EC 3.1.26.4]
  rnh1 (116932989): ribonuclease H1 isoform X1 [K03469; EC 3.1.26.4]
  RpA-70 (116916233): replication protein [K07466]
  PCNA (116924898): proliferating cell nuclear antigen [K04802]
  Dna2 (116931066): LOW QUALITY PROTEIN: DNA replication ATP-dependent helicase/nuclease DNA2 [K10742; EC 5.6.2.3, 3.1.-.-]
  Fen1 (116932115): flap endonuclease 1 [K04799; EC 3.1.-.-]
  DNAlig1 (116917654): DNA ligase 1 isoform X1 [K10747; EC 6.5.1.1, 6.5.1.6, 6.5.1.7]
  DNApol-alpha180 (116918019): DNA polymerase alpha catalytic subunit [K02320; EC 2.7.7.7]
  DNApol-alpha73 (116927314): LOW QUALITY PROTEIN: DNA polymerase alpha subunit [K02321]
  DNApol-alpha50 (116917511): DNA primase small subunit [K02684; EC 2.7.7.102]
  Prim2 (116919201): LOW QUALITY PROTEIN: DNA primase large subunit [K02685]
  PolD1 (116925863): DNA polymerase delta catalytic subunit [K02327; EC 2.7.7.7]
  PolD2 (116919638): DNA polymerase delta subunit 2 [K02328]
  116932025: DNA polymerase delta subunit 3 [K03504]
  DNApol-epsilon255 (116921987): LOW QUALITY PROTEIN: DNA polymerase epsilon catalytic subunit [K02324; EC 2.7.7.7]
  DNApol-epsilon58 (116931637): LOW QUALITY PROTEIN: DNA polymerase epsilon subunit 2 [K02325; EC 2.7.7.7]
  PolE4 (116925848): DNA polymerase epsilon subunit 4 [K03506; EC 2.7.7.7]
  Mcm2 (116924764): DNA replication licensing factor mcm2 [K02540; EC 5.6.2.3]
  Mcm3 (116918051): zygotic DNA replication licensing factor mcm3 [K02541; EC 5.6.2.3]
  dpa (116933952): DNA replication licensing factor MCM4 isoform X1 [K02212; EC 5.6.2.3]
  Mcm5 (116924005): LOW QUALITY PROTEIN: DNA replication licensing factor mcm5 [K02209; EC 5.6.2.3]
  Mcm6 (116919527): LOW QUALITY PROTEIN: zygotic DNA replication licensing factor mcm6 [K02542; EC 5.6.2.3]
  Mcm7 (116932854): DNA replication licensing factor mcm7 [K02210; EC 5.6.2.3]
  RPA2 (116915930): replication protein [K10739]
  116924368: uncharacterized protein LOC116924368 [K10740]
  Gnf1 (116915637): LOW QUALITY PROTEIN: replication factor [K10754]

The pathway described above: DNA replication - Daphnia magna (water flea)
KEGG pathway dmk03030
Class: Genetic Information Processing > Replication and repair
